Organism: Pan troglodytes

Receptors in cell-cell communication lists:
CD44: listed by ConnectomeDB2025; inferred from the human pair; PMID 10657301, 11825898, 12377945, 39095854
ITGA4: listed by ConnectomeDB2025; inferred from the human pair; PMID 19417209
ITGA5: listed by ConnectomeDB2025; inferred from the human pair; PMID 39721032
ITGA8: listed by ConnectomeDB2025; inferred from the human pair; PMID 35414038
ITGA9: listed by ConnectomeDB2025; inferred from the human pair; PMID 10593924, 16005200, 19417209
ITGAV: listed by ConnectomeDB2025; inferred from the human pair; PMID 10835423, 16005200, 7592829
ITGB1: listed by ConnectomeDB2025; inferred from the human pair; PMID 16005200, 19417209, 35414038, 39721032, 7592829
ITGB3: listed by ConnectomeDB2025; inferred from the human pair; PMID 16005200, 7592829
ITGB5: listed by ConnectomeDB2025; inferred from the human pair; PMID 16005200, 7592829
ITGB6: listed by ConnectomeDB2025; inferred from the human pair; PMID 16005200

Ligand: SPP1